Thiamine diphosphate biosynthesis in Campylobacter massiliensis

Class: Cofactor biosynthesis. Proteins placed by automatic annotation (unreviewed entries).

Sub-pathway: thiamine phosphate from 4-amino-2-methyl-5-diphosphomethylpyrimidine and 4-methyl-5-(2-phosphoethyl)-thiazole
Step 1 of 1: thiamine phosphate synthase (EC 2.5.1.3). Genes: thiE (H7R39_01290, A0A842J2C6)
  4-methyl-5-(2-phosphooxyethyl)-thiazole + 4-amino-2-methyl-5-(diphosphooxymethyl)pyrimidine + H(+) = thiamine phosphate + diphosphate [RHEA:22328]
  2-(2-carboxy-4-methylthiazol-5-yl)ethyl phosphate + 4-amino-2-methyl-5-(diphosphooxymethyl)pyrimidine + 2 H(+) = thiamine phosphate + CO2 + diphosphate [RHEA:47848]
  2-[(2R,5Z)-2-carboxy-4-methylthiazol-5(2H)-ylidene]ethyl phosphate + 4-amino-2-methyl-5-(diphosphooxymethyl)pyrimidine + 2 H(+) = thiamine phosphate + CO2 + diphosphate [RHEA:47844]

Sub-pathway: thiamine diphosphate from thiamine phosphate
Step 1 of 1: thiamine-phosphate kinase (EC 2.7.4.16). Genes: thiL (H7R39_07830, A0A842JCL2)
  thiamine phosphate + ATP = thiamine diphosphate + ADP [RHEA:15913]

Not placed at a step:
Member: phosphomethylpyrimidine synthase (EC 4.1.99.17). Genes: thiC (H7R39_01695, A0A842JA60)
  5-amino-1-(5-phospho-beta-D-ribosyl)imidazole + S-adenosyl-L-methionine = 4-amino-2-methyl-5-(phosphooxymethyl)pyrimidine + CO + 5'-deoxyadenosine + formate + L-methionine + 3 H(+) [RHEA:24840]
Member: thiazole synthase (EC 2.8.1.10). Genes: H7R39_09345 (A0A842J6B6)
  [ThiS sulfur-carrier protein]-C-terminal-Gly-aminoethanethioate + 2-iminoacetate + 1-deoxy-D-xylulose 5-phosphate = [ThiS sulfur-carrier protein]-C-terminal Gly-Gly + 2-[(2R,5Z)-2-carboxy-4-methylthiazol-5(2H)-ylidene]ethyl phosphate + 2 H2O + H(+) [RHEA:26297]
Other members. Genes: thiD (H7R39_01295, A0A842J2C7), H7R39_05815 (A0A842J4P0)
